A KEGG organism pathway
Organism: Dickeya zeae (Prokaryotes > Bacteria > Enterobacteria > Dickeya)
The steps and any description are KEGG's general ones. This genome's genes are matched to them by orthology.
Only part of this genome's gene assignments is listed here.

[Reaction sequence 1 (genes listed for only part of it)]
(1) Pimeloyl-[acyl-carrier protein] => 8-Amino-7-oxononanoate. Pimeloyl-[acyl-carrier protein] + L-Alanine <=> 8-Amino-7-oxononanoate + Acyl-carrier protein + CO2 (R10124, EC 2.3.1.47). Catalysed by 8-amino-7-oxononanoate synthase: W909_07880.
(2) New starting compound: Pimeloyl-CoA => 8-Amino-7-oxononanoate. Pimeloyl-CoA + L-Alanine <=> 8-Amino-7-oxononanoate + CoA + CO2 (R03210, EC 2.3.1.47). Catalysed by 8-amino-7-oxononanoate synthase: W909_07880.
(3) 8-Amino-7-oxononanoate => 7,8-Diaminononanoate. S-Adenosyl-L-methionine + 8-Amino-7-oxononanoate <=> S-Adenosyl-4-methylthio-2-oxobutanoate + 7,8-Diaminononanoate (R03231, EC 2.6.1.62). Catalysed by adenosylmethionine---8-amino-7-oxononanoate aminotransferase: W909_07870.
(4) 7,8-Diaminononanoate => Dethiobiotin. ATP + 7,8-Diaminononanoate + CO2 <=> ADP + Orthophosphate + Dethiobiotin (R03182, EC 6.3.3.3). Catalysed by dethiobiotin synthetase: bioD (W909_07890).
(5) Dethiobiotin => Biotin. Reaction R01078.

[Further reactions]
  3-Ketoglutaryl-[acp] methyl ester => 3-Hydroxyglutaryl-[acp] methyl ester. 3-Ketoglutaryl-[acp] methyl ester + NADPH + H+ <=> 3-Hydroxyglutaryl-[acp] methyl ester + NADP+ (R10116, EC 1.1.1.100). Catalysed by 3-oxoacyl-[acyl-carrier protein] reductase: W909_12305.
  3-Ketopimeloyl-[acp] methyl ester => 3-Hydroxypimeloyl-[acp] methyl ester. 3-Ketopimeloyl-[acp] methyl ester + NADPH + H+ <=> 3-Hydroxypimeloyl-[acp] methyl ester + NADP+ (R10120, EC 1.1.1.100). Catalysed by 3-oxoacyl-[acyl-carrier protein] reductase: W909_12305.
  8-Amino-7-(carboxyamino)nonanoate => Dethiobiotin. 8-Amino-7-(carboxyamino)nonanoate + ATP <=> Dethiobiotin + ADP + Orthophosphate (R12934, EC 6.3.3.3). Catalysed by dethiobiotin synthetase: bioD.
  Biotin sulfoxide => Biotin. Biotin sulfoxide + NADPH + H+ <=> Biotin + NADP+ + H2O (R10127, EC 1.-.-.-). Catalysed by biotin/methionine sulfoxide reductase: W909_04175.

This pathway is Biotin metabolism - Dickeya zeae.
KEGG pathway dzc00780
Class: Metabolism > Metabolism of cofactors and vitamins

[Modules complete in this genome]
  Biotin biosynthesis, pimeloyl-ACP/CoA => biotin (M00123)
  Pimeloyl-ACP biosynthesis, BioC-BioH pathway, malonyl-ACP => pimeloyl-ACP (M00572)
